Aco017794 targets (part 2 of 3)
Ananas comosus, PlantRegMap

Method: promoter scan with the factor's binding motif, no further support

Genes with the motif in their promoter, continued:
Aco008946, Aco008952, Aco008968, Aco008969, Aco008972, Aco008973, Aco008975, Aco008981, Aco008982, Aco008986, Aco008989, Aco008993, Aco008994, Aco008998, Aco009005, Aco009007, Aco009008, Aco009011, Aco009012, Aco009015, Aco009016, Aco009021, Aco009023, Aco009028, Aco009029,
Aco009030, Aco009032, Aco009033, Aco009038, Aco009040, Aco009043, Aco009048, Aco009052, Aco009061, Aco009062, Aco009073, Aco009080, Aco009081, Aco009082, Aco009083, Aco009086, Aco009087, Aco009102, Aco009103, Aco009104, Aco009107, Aco009130, Aco009131, Aco009136, Aco009137,
Aco009138, Aco009141, Aco009150, Aco009152, Aco009153, Aco009157, Aco009159, Aco009160, Aco009161, Aco009175, Aco009183, Aco009184, Aco009185, Aco009188, Aco009190, Aco009195, Aco009203, Aco009210, Aco009211, Aco009214, Aco009215, Aco009216, Aco009219, Aco009224, Aco009226,
Aco009227, Aco009230, Aco009231, Aco009233, Aco009236, Aco009243, Aco009244, Aco009246, Aco009247, Aco009249, Aco009250, Aco009260, Aco009262, Aco009263, Aco009265, Aco009266, Aco009268, Aco009270, Aco009280, Aco009281, Aco009283, Aco009284, Aco009288, Aco009292, Aco009293,
Aco009295, Aco009310, Aco009311, Aco009313, Aco009314, Aco009315, Aco009320, Aco009321, Aco009323, Aco009333, Aco009337, Aco009339, Aco009340, Aco009345, Aco009348, Aco009349, Aco009350, Aco009351, Aco009359, Aco009366, Aco009367, Aco009368, Aco009371, Aco009372, Aco009375,
Aco009377, Aco009378, Aco009379, Aco009381, Aco009384, Aco009387, Aco009394, Aco009396, Aco009404, Aco009405, Aco009410, Aco009411, Aco009412, Aco009413, Aco009417, Aco009423, Aco009427, Aco009439, Aco009441, Aco009448, Aco009452, Aco009458, Aco009460, Aco009464, Aco009466,
Aco009467, Aco009472, Aco009487, Aco009495, Aco009496, Aco009500, Aco009506, Aco009521, Aco009523, Aco009526, Aco009531, Aco009540, Aco009545, Aco009546, Aco009550, Aco009553, Aco009563, Aco009566, Aco009567, Aco009572, Aco009587, Aco009599, Aco009600, Aco009602, Aco009606,
Aco009607, Aco009608, Aco009609, Aco009613, Aco009627, Aco009632, Aco009637, Aco009641, Aco009643, Aco009648, Aco009664, Aco009667, Aco009668, Aco009669, Aco009670, Aco009676, Aco009688, Aco009689, Aco009690, Aco009692, Aco009710, Aco009714, Aco009718, Aco009723, Aco009725,
Aco009727, Aco009730, Aco009734, Aco009739, Aco009740, Aco009743, Aco009746, Aco009750, Aco009754, Aco009758, Aco009762, Aco009766, Aco009769, Aco009772, Aco009782, Aco009791, Aco009792, Aco009793, Aco009799, Aco009806, Aco009808, Aco009818, Aco009823, Aco009836, Aco009837,
Aco009839, Aco009840, Aco009842, Aco009847, Aco009862, Aco009863, Aco009865, Aco009867, Aco009868, Aco009874, Aco009881, Aco009887, Aco009892, Aco009895, Aco009896, Aco009905, Aco009912, Aco009914, Aco009916, Aco009919, Aco009923, Aco009932, Aco009933, Aco009935, Aco009936,
Aco009946, Aco009951, Aco009961, Aco009962, Aco009963, Aco009968, Aco009969, Aco009974, Aco009977, Aco009985, Aco009986, Aco009987, Aco009988, Aco009990, Aco009991, Aco009992, Aco009993, Aco009996, Aco009999, Aco010001, Aco010003, Aco010009, Aco010012, Aco010018, Aco010022,
Aco010023, Aco010027, Aco010032, Aco010034, Aco010041, Aco010051, Aco010080, Aco010081, Aco010083, Aco010087, Aco010088, Aco010095, Aco010097, Aco010105, Aco010106, Aco010109, Aco010113, Aco010115, Aco010124, Aco010125, Aco010127, Aco010129, Aco010130, Aco010132, Aco010135,
Aco010137, Aco010139, Aco010141, Aco010143, Aco010152, Aco010153, Aco010154, Aco010155, Aco010156, Aco010157, Aco010163, Aco010169, Aco010170, Aco010173, Aco010174, Aco010178, Aco010183, Aco010184, Aco010187, Aco010188, Aco010190, Aco010191, Aco010196, Aco010197, Aco010198,
Aco010199, Aco010206, Aco010216, Aco010217, Aco010218, Aco010224, Aco010227, Aco010228, Aco010232, Aco010233, Aco010234, Aco010240, Aco010241, Aco010242, Aco010251, Aco010258, Aco010266, Aco010271, Aco010278, Aco010279, Aco010281, Aco010282, Aco010288, Aco010289, Aco010290,
Aco010297, Aco010301, Aco010305, Aco010308, Aco010311, Aco010312, Aco010315, Aco010321, Aco010326, Aco010327, Aco010332, Aco010337, Aco010343, Aco010344, Aco010354, Aco010356, Aco010357, Aco010359, Aco010366, Aco010386, Aco010387, Aco010388, Aco010389, Aco010400, Aco010407,
Aco010409, Aco010411, Aco010412, Aco010414, Aco010417, Aco010424, Aco010430, Aco010431, Aco010432, Aco010435, Aco010438, Aco010442, Aco010447, Aco010455, Aco010480, Aco010487, Aco010490, Aco010495, Aco010497, Aco010499, Aco010500, Aco010503, Aco010506, Aco010515, Aco010516,
Aco010518, Aco010523, Aco010526, Aco010532, Aco010533, Aco010538, Aco010541, Aco010544, Aco010548, Aco010556, Aco010557, Aco010563, Aco010564, Aco010565, Aco010567, Aco010572, Aco010575, Aco010579, Aco010581, Aco010584, Aco010587, Aco010590, Aco010592, Aco010600, Aco010602,
Aco010603, Aco010607, Aco010611, Aco010613, Aco010614, Aco010615, Aco010617, Aco010621, Aco010623, Aco010625, Aco010629, Aco010631, Aco010633, Aco010641, Aco010645, Aco010647, Aco010649, Aco010650, Aco010653, Aco010655, Aco010660, Aco010664, Aco010669, Aco010678, Aco010686,
Aco010697, Aco010702, Aco010712, Aco010714, Aco010715, Aco010723, Aco010726, Aco010731, Aco010733, Aco010739, Aco010746, Aco010750, Aco010752, Aco010753, Aco010754, Aco010760, Aco010762, Aco010766, Aco010775, Aco010777, Aco010778, Aco010789, Aco010796, Aco010803, Aco010809,
Aco010816, Aco010819, Aco010824, Aco010829, Aco010838, Aco010844, Aco010845, Aco010846, Aco010847, Aco010848, Aco010861, Aco010864, Aco010871, Aco010875, Aco010878, Aco010881, Aco010905, Aco010906, Aco010907, Aco010911, Aco010919, Aco010926, Aco010928, Aco010933, Aco010934,
Aco010943, Aco010944, Aco010954, Aco010956, Aco010960, Aco010963, Aco010965, Aco010966, Aco010967, Aco010969, Aco010975, Aco010996, Aco010999, Aco011004, Aco011008, Aco011010, Aco011012, Aco011014, Aco011015, Aco011018, Aco011023, Aco011026, Aco011027, Aco011029, Aco011031,
Aco011032, Aco011043, Aco011047, Aco011049, Aco011052, Aco011053, Aco011055, Aco011056, Aco011066, Aco011067, Aco011069, Aco011070, Aco011074, Aco011076, Aco011082, Aco011083, Aco011086, Aco011088, Aco011089, Aco011091, Aco011093, Aco011098, Aco011100, Aco011112, Aco011113,
Aco011114, Aco011115, Aco011122, Aco011130, Aco011133, Aco011139, Aco011143, Aco011149, Aco011166, Aco011171, Aco011172, Aco011180, Aco011182, Aco011183, Aco011184, Aco011186, Aco011187, Aco011188, Aco011195, Aco011198, Aco011199, Aco011200, Aco011201, Aco011202, Aco011210,
Aco011213, Aco011217, Aco011223, Aco011230, Aco011233, Aco011234, Aco011237, Aco011238, Aco011244, Aco011245, Aco011247, Aco011248, Aco011252, Aco011259, Aco011272, Aco011275, Aco011281, Aco011287, Aco011288, Aco011291, Aco011295, Aco011296, Aco011298, Aco011307, Aco011312,
Aco011314, Aco011317, Aco011324, Aco011335, Aco011337, Aco011344, Aco011351, Aco011360, Aco011361, Aco011362, Aco011363, Aco011374, Aco011375, Aco011385, Aco011387, Aco011395, Aco011397, Aco011400, Aco011402, Aco011406, Aco011411, Aco011412, Aco011413, Aco011416, Aco011420,
Aco011423, Aco011430, Aco011435, Aco011443, Aco011445, Aco011448, Aco011451, Aco011460, Aco011462, Aco011465, Aco011469, Aco011473, Aco011484, Aco011490, Aco011493, Aco011501, Aco011505, Aco011515, Aco011516, Aco011517, Aco011520, Aco011521, Aco011523, Aco011526, Aco011528,
Aco011529, Aco011531, Aco011536, Aco011537, Aco011539, Aco011542, Aco011544, Aco011545, Aco011546, Aco011547, Aco011548, Aco011552, Aco011553, Aco011554, Aco011555, Aco011556, Aco011557, Aco011558, Aco011563, Aco011565, Aco011572, Aco011575, Aco011578, Aco011580, Aco011581,
Aco011583, Aco011584, Aco011593, Aco011597, Aco011605, Aco011606, Aco011607, Aco011609, Aco011611, Aco011619, Aco011621, Aco011622, Aco011624, Aco011627, Aco011628, Aco011641, Aco011645, Aco011655, Aco011658, Aco011662, Aco011665, Aco011667, Aco011669, Aco011681, Aco011686,
Aco011690, Aco011694, Aco011714, Aco011715, Aco011719, Aco011725, Aco011729, Aco011730, Aco011735, Aco011738, Aco011739, Aco011741, Aco011744, Aco011745, Aco011746, Aco011754, Aco011762, Aco011769, Aco011770, Aco011777, Aco011784, Aco011794, Aco011798, Aco011803, Aco011806,
Aco011808, Aco011813, Aco011814, Aco011817, Aco011818, Aco011822, Aco011825, Aco011828, Aco011829, Aco011838, Aco011844, Aco011852, Aco011856, Aco011858, Aco011863, Aco011864, Aco011865, Aco011866, Aco011868, Aco011871, Aco011873, Aco011874, Aco011879, Aco011882, Aco011887,
Aco011891, Aco011897, Aco011898, Aco011899, Aco011900, Aco011909, Aco011910, Aco011918, Aco011920, Aco011926, Aco011933, Aco011939, Aco011954, Aco011959, Aco011960, Aco011962, Aco011963, Aco011965, Aco011966, Aco011967, Aco011972, Aco011973, Aco011977, Aco011979, Aco011989,
Aco011990, Aco011998, Aco012006, Aco012009, Aco012011, Aco012012, Aco012017, Aco012021, Aco012023, Aco012024, Aco012026, Aco012035, Aco012036, Aco012038, Aco012039, Aco012044, Aco012050, Aco012054, Aco012059, Aco012060, Aco012063, Aco012064, Aco012065, Aco012068, Aco012074,
Aco012076, Aco012080, Aco012083, Aco012084, Aco012085, Aco012090, Aco012094, Aco012095, Aco012107, Aco012109, Aco012112, Aco012113, Aco012114, Aco012119, Aco012120, Aco012122, Aco012125, Aco012126, Aco012133, Aco012142, Aco012144, Aco012145, Aco012151, Aco012180, Aco012182,
Aco012183, Aco012187, Aco012190, Aco012192, Aco012199, Aco012208, Aco012222, Aco012223, Aco012224, Aco012240, Aco012243, Aco012247, Aco012250, Aco012251, Aco012252, Aco012256, Aco012259, Aco012262, Aco012263, Aco012268, Aco012270, Aco012271, Aco012274, Aco012285, Aco012286,
Aco012295, Aco012297, Aco012298, Aco012301, Aco012309, Aco012314, Aco012315, Aco012320, Aco012322, Aco012324, Aco012327, Aco012328, Aco012331, Aco012337, Aco012340, Aco012341, Aco012342, Aco012347, Aco012349, Aco012353, Aco012355, Aco012362, Aco012364, Aco012365, Aco012366,
Aco012367, Aco012369, Aco012375, Aco012377, Aco012378, Aco012382, Aco012383, Aco012385, Aco012386, Aco012396, Aco012398, Aco012399, Aco012401, Aco012403, Aco012404, Aco012405, Aco012407, Aco012408, Aco012410, Aco012420, Aco012421, Aco012426, Aco012434, Aco012438, Aco012441,
Aco012442, Aco012443, Aco012446, Aco012451, Aco012453, Aco012454, Aco012458, Aco012469, Aco012480, Aco012481, Aco012486, Aco012492, Aco012494, Aco012502, Aco012507, Aco012511, Aco012529, Aco012541, Aco012542, Aco012573, Aco012574, Aco012583, Aco012584, Aco012587, Aco012596,
Aco012597, Aco012602, Aco012615, Aco012619, Aco012620, Aco012622, Aco012627, Aco012633, Aco012634, Aco012637, Aco012639, Aco012650, Aco012651, Aco012652, Aco012654, Aco012655, Aco012683, Aco012688, Aco012691, Aco012704, Aco012705, Aco012707, Aco012712, Aco012716, Aco012720,
Aco012723, Aco012725, Aco012729, Aco012731, Aco012737, Aco012749, Aco012750, Aco012757, Aco012767, Aco012778, Aco012785, Aco012788, Aco012789, Aco012793, Aco012794, Aco012798, Aco012801, Aco012802, Aco012804, Aco012806, Aco012807, Aco012808, Aco012809, Aco012810, Aco012812,
Aco012816, Aco012818, Aco012820, Aco012821, Aco012822, Aco012823, Aco012828, Aco012829, Aco012835, Aco012837, Aco012841, Aco012843, Aco012844, Aco012852, Aco012853, Aco012856, Aco012860, Aco012862, Aco012866, Aco012869, Aco012870, Aco012873, Aco012874, Aco012880, Aco012888,
Aco012892, Aco012901, Aco012904, Aco012911, Aco012913, Aco012915, Aco012920, Aco012923, Aco012925, Aco012926, Aco012927, Aco012930, Aco012937, Aco012938, Aco012940, Aco012949, Aco012950, Aco012956, Aco012958, Aco012963, Aco012967, Aco012987, Aco012991, Aco012999, Aco013002,
Aco013007, Aco013013, Aco013014, Aco013017, Aco013020, Aco013022, Aco013024, Aco013030, Aco013036, Aco013041, Aco013045, Aco013047, Aco013057, Aco013070, Aco013071, Aco013075, Aco013079, Aco013080, Aco013084, Aco013086, Aco013087, Aco013088, Aco013090, Aco013097, Aco013101,
Aco013102, Aco013103, Aco013106, Aco013110, Aco013118, Aco013119, Aco013124, Aco013126, Aco013129, Aco013137, Aco013143, Aco013145, Aco013146, Aco013149, Aco013155, Aco013156, Aco013157, Aco013163, Aco013167, Aco013170, Aco013171, Aco013172, Aco013174, Aco013176, Aco013179,
Aco013180, Aco013182, Aco013185, Aco013186, Aco013187, Aco013192, Aco013195, Aco013201, Aco013204, Aco013213, Aco013214, Aco013218, Aco013220, Aco013221, Aco013222, Aco013224, Aco013231, Aco013232, Aco013238, Aco013248, Aco013250, Aco013266, Aco013269, Aco013272, Aco013274,
Aco013276, Aco013278, Aco013281, Aco013282, Aco013284, Aco013285, Aco013294, Aco013299, Aco013301, Aco013302, Aco013306, Aco013311, Aco013321, Aco013327, Aco013330, Aco013335, Aco013338, Aco013341, Aco013344, Aco013349, Aco013351, Aco013352, Aco013353, Aco013360, Aco013361,
Aco013368, Aco013369, Aco013371, Aco013374, Aco013379, Aco013380, Aco013383, Aco013385, Aco013391, Aco013392, Aco013393, Aco013397, Aco013400, Aco013402, Aco013405, Aco013412, Aco013416, Aco013418, Aco013421, Aco013422, Aco013429, Aco013436, Aco013440, Aco013442, Aco013443,
Aco013448, Aco013453, Aco013455, Aco013456, Aco013458, Aco013464, Aco013469, Aco013472, Aco013473, Aco013474, Aco013476, Aco013478, Aco013487, Aco013488, Aco013489, Aco013496, Aco013497, Aco013499, Aco013504, Aco013505, Aco013506, Aco013508, Aco013512, Aco013516, Aco013518,
Aco013522, Aco013528, Aco013544, Aco013557, Aco013560, Aco013561, Aco013563, Aco013571, Aco013572, Aco013575, Aco013576, Aco013586, Aco013587, Aco013589, Aco013590, Aco013592, Aco013593, Aco013594, Aco013599, Aco013607, Aco013609, Aco013610, Aco013615, Aco013616, Aco013618,
Aco013625, Aco013626, Aco013629, Aco013633, Aco013634, Aco013640, Aco013645, Aco013652, Aco013655, Aco013659, Aco013663, Aco013667, Aco013668, Aco013669, Aco013670, Aco013676, Aco013679, Aco013682, Aco013686, Aco013690, Aco013694, Aco013700, Aco013703, Aco013705, Aco013710,
Aco013711, Aco013719, Aco013722, Aco013723, Aco013724, Aco013725, Aco013726, Aco013729, Aco013732, Aco013738, Aco013742, Aco013743, Aco013744, Aco013755, Aco013757, Aco013766, Aco013784, Aco013785, Aco013799, Aco013805, Aco013813, Aco013817, Aco013818, Aco013820, Aco013822,
Aco013824, Aco013830, Aco013833, Aco013837, Aco013838, Aco013849, Aco013851, Aco013852, Aco013854, Aco013857, Aco013861, Aco013862, Aco013863, Aco013871, Aco013873, Aco013876, Aco013879, Aco013880, Aco013885, Aco013886, Aco013888, Aco013889, Aco013891, Aco013893, Aco013895,
Aco013904, Aco013909, Aco013913, Aco013943, Aco013947, Aco013953, Aco013970, Aco013982, Aco013983, Aco013984, Aco013990, Aco014001, Aco014003, Aco014010, Aco014017, Aco014018, Aco014025, Aco014030, Aco014032, Aco014033, Aco014034, Aco014035, Aco014039, Aco014049, Aco014050,
Aco014052, Aco014057, Aco014058, Aco014059, Aco014062, Aco014063, Aco014072, Aco014073, Aco014074, Aco014076, Aco014079, Aco014086, Aco014095, Aco014099, Aco014103, Aco014104, Aco014108, Aco014110, Aco014118, Aco014120, Aco014124, Aco014130, Aco014138, Aco014139, Aco014147,
Aco014149, Aco014154, Aco014161, Aco014168, Aco014185, Aco014190, Aco014191, Aco014192, Aco014197, Aco014198, Aco014199, Aco014203, Aco014205, Aco014208, Aco014211, Aco014213, Aco014214, Aco014216, Aco014219, Aco014220, Aco014223, Aco014227, Aco014228, Aco014231, Aco014232,
Aco014236, Aco014238, Aco014242, Aco014243, Aco014245, Aco014247, Aco014253, Aco014254, Aco014255, Aco014273, Aco014275, Aco014287, Aco014288, Aco014289, Aco014290, Aco014292, Aco014301, Aco014304, Aco014305, Aco014308, Aco014311, Aco014312, Aco014313, Aco014319, Aco014321,
Aco014326, Aco014338, Aco014340, Aco014343, Aco014353, Aco014355, Aco014357, Aco014358, Aco014360, Aco014365, Aco014367, Aco014369, Aco014371, Aco014375, Aco014377, Aco014383, Aco014384, Aco014390, Aco014398, Aco014399, Aco014401, Aco014410, Aco014415, Aco014423, Aco014425,
Aco014431, Aco014435, Aco014436, Aco014445, Aco014447, Aco014451, Aco014457, Aco014461, Aco014471, Aco014477, Aco014478, Aco014488, Aco014489, Aco014491, Aco014492, Aco014495, Aco014507, Aco014512, Aco014513, Aco014516, Aco014518, Aco014530, Aco014533, Aco014534, Aco014535,
Aco014542, Aco014549, Aco014550, Aco014563, Aco014566, Aco014568, Aco014573, Aco014578, Aco014588, Aco014589, Aco014596, Aco014599, Aco014601, Aco014607, Aco014611, Aco014612, Aco014617, Aco014622, Aco014628, Aco014629, Aco014630, Aco014631, Aco014633, Aco014634, Aco014637,
Aco014641, Aco014644, Aco014651, Aco014653, Aco014658, Aco014660, Aco014661, Aco014662, Aco014667, Aco014671, Aco014677, Aco014679, Aco014682, Aco014687, Aco014688, Aco014695, Aco014698, Aco014701, Aco014708, Aco014711, Aco014713, Aco014720, Aco014721, Aco014722, Aco014730,
Aco014731, Aco014739, Aco014740, Aco014751, Aco014753, Aco014754, Aco014756, Aco014759, Aco014763, Aco014778, Aco014779, Aco014782, Aco014783, Aco014788, Aco014791, Aco014793, Aco014799, Aco014800, Aco014801, Aco014802, Aco014804, Aco014820, Aco014822, Aco014824, Aco014825,
Aco014827, Aco014829, Aco014831, Aco014832, Aco014834, Aco014835, Aco014837, Aco014839, Aco014841, Aco014846, Aco014849, Aco014865, Aco014873, Aco014875, Aco014876, Aco014881, Aco014890, Aco014901, Aco014906, Aco014908, Aco014912, Aco014915, Aco014916, Aco014919, Aco014922,
Aco014926, Aco014930, Aco014933, Aco014936, Aco014937, Aco014938, Aco014942, Aco014943, Aco014945, Aco014954, Aco014955, Aco014956, Aco014959, Aco014962, Aco014972, Aco014973, Aco014976, Aco014980, Aco014981, Aco014982, Aco014983, Aco014988, Aco015002, Aco015005, Aco015006,
Aco015012, Aco015027, Aco015030, Aco015038, Aco015040, Aco015044, Aco015047, Aco015049, Aco015051, Aco015052, Aco015056, Aco015058, Aco015063, Aco015064, Aco015065, Aco015074, Aco015075, Aco015078, Aco015079, Aco015089, Aco015095, Aco015096, Aco015097, Aco015108, Aco015121,
Aco015123, Aco015125, Aco015130, Aco015131, Aco015132, Aco015135, Aco015141, Aco015146, Aco015149, Aco015154, Aco015155, Aco015157, Aco015160, Aco015162, Aco015173, Aco015174, Aco015177, Aco015178, Aco015182, Aco015184, Aco015187, Aco015194, Aco015195, Aco015201, Aco015206,
Aco015210, Aco015217, Aco015218, Aco015219, Aco015241, Aco015243, Aco015244, Aco015247, Aco015248, Aco015252, Aco015253, Aco015258, Aco015259, Aco015261, Aco015263, Aco015266, Aco015272, Aco015280, Aco015281, Aco015296, Aco015299, Aco015304, Aco015306, Aco015307, Aco015321,
Aco015337, Aco015338, Aco015346, Aco015350, Aco015360, Aco015361, Aco015363, Aco015366, Aco015369, Aco015370, Aco015372, Aco015374, Aco015379, Aco015380, Aco015381, Aco015382, Aco015383, Aco015387, Aco015390, Aco015391, Aco015393, Aco015395, Aco015396, Aco015398, Aco015401,
Aco015405, Aco015406, Aco015407, Aco015415, Aco015423, Aco015424, Aco015429, Aco015431, Aco015432, Aco015434, Aco015435, Aco015444, Aco015446, Aco015460, Aco015468, Aco015469, Aco015474, Aco015475, Aco015478, Aco015479, Aco015481, Aco015493, Aco015503, Aco015510, Aco015512,
Aco015518, Aco015521, Aco015527, Aco015530, Aco015534, Aco015535, Aco015537, Aco015538, Aco015544, Aco015546, Aco015547, Aco015557, Aco015559, Aco015564, Aco015566, Aco015570, Aco015574, Aco015577, Aco015580, Aco015582, Aco015592, Aco015597, Aco015600, Aco015604, Aco015605,
Aco015608, Aco015614, Aco015615, Aco015616, Aco015619, Aco015626, Aco015628, Aco015629, Aco015633, Aco015641, Aco015645, Aco015646, Aco015657, Aco015659, Aco015661, Aco015664, Aco015672, Aco015676, Aco015677, Aco015679, Aco015684, Aco015689, Aco015695, Aco015696, Aco015698,
Aco015699, Aco015704, Aco015705, Aco015708, Aco015709, Aco015712, Aco015713, Aco015715, Aco015716, Aco015719, Aco015722, Aco015723, Aco015724, Aco015725, Aco015729, Aco015730, Aco015731, Aco015734, Aco015735, Aco015738, Aco015740, Aco015741, Aco015742, Aco015750, Aco015751,
Aco015760, Aco015764, Aco015769, Aco015771, Aco015777, Aco015782, Aco015783, Aco015786, Aco015791, Aco015793, Aco015799, Aco015806, Aco015816, Aco015820, Aco015826, Aco015830, Aco015831, Aco015833, Aco015835, Aco015840, Aco015841, Aco015843, Aco015844, Aco015846, Aco015847,
Aco015852, Aco015853, Aco015860, Aco015863, Aco015864, Aco015873, Aco015877, Aco015879, Aco015880, Aco015884, Aco015890, Aco015891, Aco015895, Aco015899, Aco015900, Aco015901, Aco015908, Aco015916, Aco015924, Aco015932, Aco015939, Aco015944, Aco015959, Aco015967, Aco015970,
Aco015971, Aco015974, Aco015975, Aco015982, Aco015983, Aco015989, Aco015990, Aco015995, Aco015997, Aco016003, Aco016005, Aco016006, Aco016013, Aco016017, Aco016018, Aco016019, Aco016021, Aco016022, Aco016023, Aco016024, Aco016025, Aco016027, Aco016028, Aco016038, Aco016041,
Aco016054, Aco016055, Aco016058, Aco016059, Aco016060, Aco016061, Aco016064, Aco016065, Aco016068, Aco016069, Aco016071, Aco016072, Aco016073, Aco016074, Aco016075, Aco016078, Aco016087, Aco016089, Aco016093, Aco016094, Aco016103, Aco016106, Aco016109, Aco016114, Aco016115,
Aco016128, Aco016133, Aco016134, Aco016136, Aco016137, Aco016140, Aco016142, Aco016144, Aco016148, Aco016151, Aco016152, Aco016154, Aco016159, Aco016167, Aco016177, Aco016179, Aco016182, Aco016185, Aco016192, Aco016195, Aco016198, Aco016201, Aco016213, Aco016214, Aco016218,
Aco016222, Aco016225, Aco016226, Aco016228, Aco016235, Aco016239, Aco016241, Aco016249, Aco016251, Aco016253, Aco016255, Aco016257, Aco016258, Aco016260, Aco016274, Aco016277, Aco016285, Aco016287, Aco016295, Aco016317, Aco016319, Aco016320, Aco016323, Aco016331, Aco016332,
Aco016346, Aco016350, Aco016353, Aco016357, Aco016360, Aco016361, Aco016373, Aco016376, Aco016381, Aco016382, Aco016394, Aco016404, Aco016411, Aco016413, Aco016414, Aco016420, Aco016421, Aco016431, Aco016432, Aco016435, Aco016436, Aco016437, Aco016466, Aco016472, Aco016473,
Aco016474, Aco016480, Aco016507, Aco016513, Aco016515, Aco016516, Aco016518, Aco016522, Aco016524, Aco016527, Aco016531, Aco016537, Aco016540, Aco016562, Aco016565, Aco016567, Aco016573, Aco016574, Aco016575, Aco016582, Aco016583, Aco016584, Aco016591, Aco016594, Aco016595,
Aco016604, Aco016605, Aco016606, Aco016607, Aco016611, Aco016612, Aco016614, Aco016617, Aco016623, Aco016626, Aco016629, Aco016639, Aco016643, Aco016646, Aco016649, Aco016653, Aco016658, Aco016662, Aco016669, Aco016670, Aco016672, Aco016673, Aco016675, Aco016678, Aco016679,
Aco016686, Aco016691, Aco016692, Aco016703, Aco016705, Aco016707, Aco016708, Aco016709, Aco016711, Aco016728, Aco016735, Aco016736, Aco016742, Aco016746, Aco016749, Aco016751, Aco016755, Aco016757, Aco016761, Aco016767, Aco016770, Aco016771, Aco016773, Aco016776, Aco016778,
Aco016780, Aco016785, Aco016810, Aco016811, Aco016824, Aco016826, Aco016828, Aco016830, Aco016831, Aco016832, Aco016837, Aco016844, Aco016845, Aco016847, Aco016848, Aco016851, Aco016852, Aco016856, Aco016857, Aco016860, Aco016863, Aco016865, Aco016871, Aco016872, Aco016879,
Aco016882, Aco016886, Aco016888, Aco016895, Aco016896, Aco016899, Aco016902, Aco016918, Aco016919, Aco016920, Aco016925, Aco016928, Aco016930, Aco016939, Aco016945, Aco016952, Aco016956, Aco016961, Aco016966, Aco016969, Aco016978, Aco016982, Aco016983, Aco016986, Aco016995,
Aco016996, Aco016999, Aco017010, Aco017014, Aco017018, Aco017022, Aco017024, Aco017025, Aco017026, Aco017029, Aco017032, Aco017034, Aco017038, Aco017042, Aco017046, Aco017050, Aco017051, Aco017060, Aco017063, Aco017066, Aco017068, Aco017070, Aco017075, Aco017077, Aco017080,
Aco017082, Aco017088, Aco017089, Aco017090, Aco017094, Aco017096, Aco017097, Aco017100, Aco017103, Aco017109, Aco017116, Aco017120, Aco017124, Aco017125, Aco017128, Aco017130, Aco017131, Aco017132, Aco017134, Aco017135, Aco017137, Aco017139, Aco017140, Aco017145, Aco017148,
Aco017155, Aco017164, Aco017171, Aco017175, Aco017179, Aco017183, Aco017186, Aco017187, Aco017198, Aco017204, Aco017207, Aco017232, Aco017236, Aco017241, Aco017243, Aco017244, Aco017246, Aco017248, Aco017249, Aco017252, Aco017253, Aco017256, Aco017257, Aco017261, Aco017265,
Aco017268, Aco017271, Aco017274, Aco017276, Aco017277, Aco017280, Aco017285, Aco017286, Aco017290, Aco017291, Aco017292, Aco017294, Aco017306, Aco017320, Aco017326, Aco017328, Aco017329, Aco017332, Aco017335, Aco017336, Aco017338, Aco017341, Aco017345, Aco017348, Aco017349,
Aco017352, Aco017355, Aco017359, Aco017362, Aco017365, Aco017366, Aco017369, Aco017374, Aco017378, Aco017380, Aco017388, Aco017393, Aco017394, Aco017395, Aco017396, Aco017397, Aco017402, Aco017408, Aco017411, Aco017412, Aco017415, Aco017416, Aco017419, Aco017429, Aco017430,
Aco017431, Aco017432, Aco017437, Aco017438, Aco017440, Aco017445, Aco017446, Aco017449, Aco017451, Aco017452, Aco017453, Aco017457, Aco017458, Aco017459, Aco017461, Aco017468, Aco017479, Aco017480, Aco017482, Aco017487, Aco017488, Aco017489, Aco017491, Aco017493, Aco017494,
Aco017497, Aco017501, Aco017502, Aco017504, Aco017505, Aco017507, Aco017510, Aco017512, Aco017513, Aco017515, Aco017516, Aco017517, Aco017519, Aco017522, Aco017523, Aco017530, Aco017533, Aco017534, Aco017535, Aco017537, Aco017538, Aco017545, Aco017547, Aco017565, Aco017571,
Aco017572, Aco017586, Aco017593, Aco017595, Aco017604, Aco017607, Aco017616, Aco017617, Aco017621, Aco017634, Aco017637, Aco017638, Aco017640, Aco017642, Aco017656, Aco017662, Aco017663, Aco017665, Aco017675, Aco017683, Aco017684, Aco017685, Aco017686, Aco017688, Aco017693,
Aco017694, Aco017723, Aco017726, Aco017732, Aco017733, Aco017734, Aco017737, Aco017738, Aco017739, Aco017740, Aco017741, Aco017745, Aco017747, Aco017748, Aco017751, Aco017753, Aco017754, Aco017765, Aco017766, Aco017769, Aco017774, Aco017779, Aco017780, Aco017787, Aco017788,
Aco017792, Aco017798, Aco017803, Aco017805, Aco017806, Aco017807, Aco017816, Aco017817, Aco017818, Aco017822, Aco017825, Aco017828, Aco017829, Aco017830, Aco017834, Aco017837, Aco017847, Aco017848, Aco017853, Aco017858, Aco017867, Aco017869, Aco017873, Aco017874, Aco017877,
Aco017880, Aco017898, Aco017901, Aco017903, Aco017909, Aco017911, Aco017912, Aco017917, Aco017925, Aco017933, Aco017935, Aco017937, Aco017939, Aco017940, Aco017944, Aco017950, Aco017951, Aco017954, Aco017957, Aco017958, Aco017959, Aco017962, Aco017969, Aco017977, Aco017978
